DTTP biosynthesis in Legionella oakridgensis ATCC 33761 = DSM 21215

Class: Pyrimidine metabolism. Proteins placed by automatic annotation (unreviewed entries).

Member: thymidylate synthase (EC 2.1.1.45). Genes: thyA (Loa_02915, W0BD37)
  dUMP + (6R)-5,10-methylene-5,6,7,8-tetrahydrofolate = 7,8-dihydrofolate + dTMP [RHEA:12104]
